18 > 4 > 1 > 32 > 3
Solanum tuberosum, MapMan bin assignment (Mercator4 v7, UniTato)

Identifier: 18.4.1.32.3
Parent bin: 18 > 4 > 1 > 32

Genes assigned to this bin (3):
- Soltu.DM.01G026130
- Soltu.DM.01G051120
- Soltu.DM.04G024310
